# Peroxisome - Uruburuella testudinis
KEGG pathway ute04146
Organism: Uruburuella testudinis (Prokaryotes > Bacteria > Betaproteobacteria > Uruburuella)
Derived from the reference map by orthology, which does not show that the pathway is active here.
Only part of this genome's gene assignments is listed here.
Class: Cellular Processes > Transport and catabolism

## Genes
- icd (LVJ83_09440): NADP-dependent isocitrate dehydrogenase [K00031; EC 1.1.1.42]
- LVJ83_13015: choline/carnitine O-acyltransferase [K00624; EC 2.3.1.7]
- LVJ83_07715: AMP-binding protein [K01897; EC 6.2.1.3]
- LVJ83_08870: AMP-binding protein [K01897; EC 6.2.1.3]
- LVJ83_10665: catalase [K03781; EC 1.11.1.6]
- sodA (LVJ83_00695): superoxide dismutase [Mn] [K04564; EC 1.15.1.1]
- LVJ83_05650: superoxide dismutase [K04564; EC 1.15.1.1]
- LVJ83_13050: superoxide dismutase family protein [K04565; EC 1.15.1.1]
